Organism: Streptomyces melanosporofaciens. Proteins placed by automatic annotation (unreviewed entries).

Sub-pathway: (S)-ureidoglycolate from allantoate (aminidohydrolase route)
Step 1 of 1: allantoicase (EC 3.5.3.4). Genes: alc (SAMN04490356_5502, A0A1H4VBA2)
  allantoate + H2O = (S)-ureidoglycolate + urea [RHEA:11016]

Pathway: (S)-allantoin degradation (nitrogen metabolism) in Streptomyces melanosporofaciens.
